Phenylalanine, tyrosine and tryptophan biosynthesis - Myxococcus xanthus
KEGG pathway mxa00400
Organism: Myxococcus xanthus (Prokaryotes > Bacteria > Myxococcota > Myxococcus)
The steps and any description are KEGG's general ones. This genome's genes are matched to them by orthology.
Class: Metabolism > Amino acid metabolism

Tryptophan biosynthesis, chorismate => tryptophan (module M00023, complete in this genome):
1) Chorismate => Anthranilate. Chorismate + Ammonia <=> Anthranilate + Pyruvate + H2O (R00985, EC 4.1.3.27). Catalysed by anthranilate synthase component I: MXAN_6072; anthranilate synthase component II: MXAN_6071. Alternatively: Chorismate + L-Glutamine <=> Anthranilate + Pyruvate + L-Glutamate (R00986, EC 4.1.3.27). Catalysed by anthranilate synthase component I: MXAN_6072; anthranilate synthase component II: MXAN_6071.
2) Anthranilate <=> N-(5-Phospho-D-ribosyl)anthranilate. N-(5-Phospho-D-ribosyl)anthranilate + Diphosphate <=> Anthranilate + 5-Phospho-alpha-D-ribose 1-diphosphate (R01073, EC 2.4.2.18). Catalysed by anthranilate phosphoribosyltransferase: trpD (MXAN_6062).
3) N-(5-Phospho-D-ribosyl)anthranilate <=> 1-(2-Carboxyphenylamino)-1-deoxy-D-ribulose 5-phosphate (R03509, EC 5.3.1.24). Catalysed by phosphoribosylanthranilate isomerase: trpF (MXAN_6064).
4) 1-(2-Carboxyphenylamino)-1-deoxy-D-ribulose 5-phosphate <=> Indoleglycerol phosphate. 1-(2-Carboxyphenylamino)-1-deoxy-D-ribulose 5-phosphate <=> Indoleglycerol phosphate + CO2 + H2O (R03508, EC 4.1.1.48). Catalysed by indole-3-glycerol phosphate synthase: trpC (MXAN_6063).
5) Indoleglycerol phosphate <=> L-Tryptophan. L-Serine + Indoleglycerol phosphate <=> L-Tryptophan + D-Glyceraldehyde 3-phosphate + H2O (R02722, EC 4.2.1.20). Catalysed by tryptophan synthase alpha chain: trpA (MXAN_6066); tryptophan synthase beta chain: trpB (MXAN_6065).

Shikimate pathway, phosphoenolpyruvate + erythrose-4P => chorismate (module M00022, partly present):
1) Phosphoenolpyruvate + D-Erythrose 4-phosphate => 2-Dehydro-3-deoxy-D-arabino-heptonate 7-phosphate. Phosphoenolpyruvate + D-Erythrose 4-phosphate + H2O <=> 2-Dehydro-3-deoxy-D-arabino-heptonate 7-phosphate + Orthophosphate (R01826, EC 2.5.1.54). Catalysed by 3-deoxy-7-phosphoheptulonate synthase: MXAN_3642; 3-deoxy-7-phosphoheptulonate synthase: aroF (MXAN_6061), MXAN_3219, aroF (MXAN_3526).
2) 2-Dehydro-3-deoxy-D-arabino-heptonate 7-phosphate => 3-Dehydroquinate. 2-Dehydro-3-deoxy-D-arabino-heptonate 7-phosphate <=> 3-Dehydroquinate + Orthophosphate (R03083, EC 4.2.3.4). Catalysed by 3-dehydroquinate synthase: MXAN_3521.
3) 3-Dehydroquinate <=> 3-Dehydroshikimate. 3-Dehydroquinate <=> 3-Dehydroshikimate + H2O (R03084, EC 4.2.1.10). Catalysed by 3-dehydroquinate dehydratase II: MXAN_1400.
4) 3-Dehydroshikimate <=> Shikimate. Reaction R02413. No gene is listed for this step.
5) Shikimate => Shikimate 3-phosphate. ATP + Shikimate <=> ADP + Shikimate 3-phosphate (R02412, EC 2.7.1.71). Catalysed by shikimate kinase: MXAN_3524.
6) Shikimate 3-phosphate <=> 5-O-(1-Carboxyvinyl)-3-phosphoshikimate. Phosphoenolpyruvate + Shikimate 3-phosphate <=> Orthophosphate + 5-O-(1-Carboxyvinyl)-3-phosphoshikimate (R03460, EC 2.5.1.19). Catalysed by 3-phosphoshikimate 1-carboxyvinyltransferase: MXAN_3520.
7) 5-O-(1-Carboxyvinyl)-3-phosphoshikimate => Chorismate. 5-O-(1-Carboxyvinyl)-3-phosphoshikimate <=> Chorismate + Orthophosphate (R01714, EC 4.2.3.5). Catalysed by chorismate synthase: aroC (MXAN_3522).

Further reactions:
  Chorismate <=> Prephenate (R01715, EC 5.4.99.5). Catalysed by chorismate mutase / prephenate dehydratase: pheA (MXAN_3221).
  Prephenate => Phenylpyruvate. Prephenate <=> Phenylpyruvate + H2O + CO2 (R01373, EC 4.2.1.51). Catalysed by prephenate dehydratase: MXAN_3220; chorismate mutase / prephenate dehydratase: pheA.
  Phenylpyruvate <=> L-Phenylalanine. L-Phenylalanine + 2-Oxoglutarate <=> Phenylpyruvate + L-Glutamate (R00694, EC 2.6.1.1, 2.6.1.9). Catalysed by aspartate aminotransferase: MXAN_3386, MXAN_0531; histidinol-phosphate aminotransferase: hisC (MXAN_4038), hisC (MXAN_4228).
  3-(4-Hydroxyphenyl)pyruvate <=> L-Tyrosine. L-Tyrosine + 2-Oxoglutarate <=> 3-(4-Hydroxyphenyl)pyruvate + L-Glutamate (R00734, EC 2.6.1.1, 2.6.1.9). Catalysed by aspartate aminotransferase: MXAN_3386, MXAN_0531; histidinol-phosphate aminotransferase: hisC.
  L-Arogenate => L-Phenylalanine. L-Arogenate <=> L-Phenylalanine + H2O + CO2 (R00691, EC 4.2.1.51). Catalysed by prephenate dehydratase: MXAN_3220; chorismate mutase / prephenate dehydratase: pheA.
  Indoleglycerol phosphate <=> Indole. Indoleglycerol phosphate <=> Indole + D-Glyceraldehyde 3-phosphate (R02340, EC 4.2.1.20). Catalysed by tryptophan synthase alpha chain: trpA; tryptophan synthase beta chain: trpB.
  Indole => L-Tryptophan. L-Serine + Indole <=> L-Tryptophan + H2O (R00674, EC 4.2.1.20). Catalysed by tryptophan synthase alpha chain: trpA; tryptophan synthase beta chain: trpB.
  L-Phenylalanine => L-Tyrosine. Tetrahydrobiopterin + L-Phenylalanine + Oxygen <=> Dihydrobiopterin + L-Tyrosine + H2O (R01795, EC 1.14.16.1). Catalysed by phenylalanine-4-hydroxylase: MXAN_5127.

Modules complete in this genome:
  Tryptophan biosynthesis, chorismate => tryptophan (M00023)
